UDP-alpha-D-glucuronate biosynthesis in Hansschlegelia beijingensis

Class: Nucleotide-sugar biosynthesis. Proteins placed by automatic annotation (unreviewed entries).

Sub-pathway: UDP-alpha-D-glucuronate from UDP-alpha-D-glucose
Step 1 of 1: UDP-glucose 6-dehydrogenase (EC 1.1.1.22). Genes: GGR24_000374 (A0A7W6CZ47)
  UDP-alpha-D-glucose + 2 NAD(+) + H2O = UDP-alpha-D-glucuronate + 2 NADH + 3 H(+) [RHEA:23596]
